Propanoyl-CoA degradation in Strix occidentalis caurina

Class: Metabolic intermediate metabolism. Proteins placed by automatic annotation (unreviewed entries).

Sub-pathway: succinyl-CoA from propanoyl-CoA
Step 1 of 3: propionyl-CoA carboxylase (EC 6.4.1.3). Genes: ENSSOCG00000013590.1 (A0A8D0FP69)
  propanoyl-CoA + hydrogencarbonate + ATP = (S)-methylmalonyl-CoA + ADP + phosphate + H(+) [RHEA:23720]
  butanoyl-CoA + hydrogencarbonate + ATP = (2S)-ethylmalonyl-CoA + ADP + phosphate + H(+) [RHEA:59520]
